MapMan bin: Carbohydrate metabolism > starch metabolism > degradation > phosphorylation > phosphoglucan, water dikinase (PWD)
Species: Lolium perenne
Database: MapMan bin assignment (PLAZA 5.0)
Identifier: 3.2.3.1.2
Parent bin: Carbohydrate metabolism > starch metabolism > degradation > phosphorylation

Genes assigned to this bin (1):
- V3.Lp_chr7_0.1G324
